ecModel (Yeast-Species-GEMs, ec_Kluyveromyces_lactis_GEM): Biosynthesis of secondary metabolites (part 2 of 6)
Organism: Kluyveromyces lactis
891 reactions and 261 genes.

201. mevalonate pyrophoshate decarboxylase (No1)
   (R)-5-diphosphomevalonic acid + ATP + 5.6689e-05 prot_Q6CKJ1 -> ADP + CO2 + isopentenyl diphosphate + phosphate  (cytoplasm)
   Genes: MVD1 [Q6CKJ1_KLULA]

202. farnesyltranstransferase, EC 2.5.1.-, 2.5.1.1, 2.5.1.10, 2.5.1.29
   farnesyl diphosphate + isopentenyl diphosphate -> geranylgeranyl diphosphate + diphosphate  (cytoplasm)
   Genes: BTS1 [Q6CM36_KLULA]

203. isopentenyl-diphosphate D-isomerase, EC 5.3.3.2
   isopentenyl diphosphate -> prenyl diphosphate(3-)  (cytoplasm)
   Genes: IDI1 [Q6CLR8_KLULA]

204. isopentenyl-diphosphate D-isomerase (reversible), EC 5.3.3.2
   prenyl diphosphate(3-) -> isopentenyl diphosphate  (cytoplasm)
   Genes: IDI1 [Q6CLR8_KLULA]

205. dimethylallyltranstransferase (No1)
   isopentenyl diphosphate + prenyl diphosphate(3-) + 0.00025253 prot_P49349 -> diphosphate + geranyl diphosphate  (cytoplasm)
   Genes: ERG20 [FPPS_KLULA]

206. geranyltranstransferase (No1)
   geranyl diphosphate + isopentenyl diphosphate + 0.00025253 prot_P49349 -> farnesyl diphosphate + diphosphate  (cytoplasm)
   Genes: ERG20 [FPPS_KLULA]

207. squalene synthase, EC 2.5.1.21
   2 farnesyl diphosphate + H+ + NADPH -> 2 diphosphate + NADP(+) + squalene  (cytoplasm)
   Genes: ERG9 [Q6CRI2_KLULA]

208. mevalonate kinase (ctp) (No1)
   (R)-mevalonate + CTP + 1.2684e-05 prot_Q6CU57 -> (R)-5-phosphomevalonic acid + CDP + H+  (cytoplasm)
   Genes: ERG12 [Q6CU57_KLULA]

209. nucleoside diphosphate kinase (No1)
   ATP + CDP + 1.0522e-06 prot_Q6CS60 -> ADP + CTP  (cytoplasm)
   Genes: YNK1 [Q6CS60_KLULA]

210. mevalonate kinase (gtp) (No1)
   (R)-mevalonate + GTP + 1.2684e-05 prot_Q6CU57 -> (R)-5-phosphomevalonic acid + GDP + H+  (cytoplasm)
   Genes: ERG12 [Q6CU57_KLULA]

211. mevalonate kinase (UTP) (No1)
   (R)-mevalonate + UTP + 1.2684e-05 prot_Q6CU57 -> (R)-5-phosphomevalonic acid + H+ + UDP  (cytoplasm)
   Genes: ERG12 [Q6CU57_KLULA]

212. 4-hydroxy-L-threonine synthase, EC 4.2.3.1
   4-(phosphonooxy)-L-threonine + H2O -> 4-hydroxy-L-threonine + phosphate  (cytoplasm)
   Genes: THR4 [Q6CTY8_KLULA]

213. acetyl-CoA C-acyltransferase (palmitoyl-CoA), EC 2.3.1.16
   3-oxooctadecanoyl-CoA + CoA -> acetyl-CoA + palmitoyl-CoA  (peroxisome)
   Genes: POT1 [Q6CKG4_KLULA]

214. citrate synthase, peroxisomal, EC 2.3.3.16
   acetyl-CoA + H2O + oxaloacetate -> citrate + CoA + H+  (peroxisome)
   Genes: CIT2 [YCR005C]

215. malate synthase (No1)
   acetyl-CoA [peroxisome] + glyoxylate [peroxisome] + H2O [peroxisome] + 1.7253e-06 prot_Q6CIU4 [cytoplasm] -> (S)-malate [peroxisome] + CoA [peroxisome] + H+ [peroxisome]
   Genes: MLS1 [Q6CIU4_KLULA]

216. malate dehydrogenase, peroxisomal (No1)
   (S)-malate [peroxisome] + NAD [peroxisome] + 1.5432e-05 prot_Q6CJP3 [cytoplasm] -> H+ [peroxisome] + NADH [peroxisome] + oxaloacetate [peroxisome]
   Genes: MDH3 [Q6CJP3_KLULA]

217. aspartate transaminase (reversible), EC 2.6.1.1
   L-glutamate + oxaloacetate -> 2-oxoglutarate + L-aspartate  (peroxisome)
   Genes: AAT2 [Q6CJL3_KLULA]

218. aspartate transaminase, EC 2.6.1.1
   2-oxoglutarate + L-aspartate -> L-glutamate + oxaloacetate  (peroxisome)
   Genes: AAT2 [Q6CJL3_KLULA]

219. tyrosine transaminase, EC 2.6.1.1
   3-(4-hydroxyphenyl)pyruvate + L-glutamate -> 2-oxoglutarate + L-tyrosine  (peroxisome)
   Genes: AAT2 [Q6CJL3_KLULA]

220. L-erythro-4-hydroxyglutamate:2-oxoglutarate aminotransferase, EC 2.6.1.1
   2-oxoglutarate + erythro-4-hydroxy-L-glutamic acid -> 4-hydroxy-2-oxoglutarate + L-glutamate  (peroxisome)
   Genes: AAT2 [Q6CJL3_KLULA]

221. malate dehydrogenase, peroxisomal (reversible) (No1)
   H+ [peroxisome] + NADH [peroxisome] + oxaloacetate [peroxisome] + 3.2413e-08 prot_Q6CJP3 [cytoplasm] -> (S)-malate [peroxisome] + NAD [peroxisome]
   Genes: MDH3 [Q6CJP3_KLULA]

222. peroxisomal acyl-CoA thioesterase, EC 3.1.2.2
   H2O + palmitoyl-CoA -> CoA + H+ + palmitate  (peroxisome)
   Genes: TES1 [Q6CMZ5_KLULA]

223. acyl-CoA oxidase (hexadecanoyl-CoA) (No1)
   oxygen [peroxisome] + palmitoyl-CoA [peroxisome] + 3.5613e-06 prot_Q6CKK7 [cytoplasm] -> hexadec-2-enoyl-CoA [peroxisome] + hydrogen peroxide [peroxisome]
   Genes: POX1 [ACOX_KLULA]

224. acetyl-CoA C-acyltransferase (tetracosanoyl-CoA), EC 2.3.1.16
   3-oxohexacosanoyl-CoA + CoA -> acetyl-CoA + tetracosanoyl-CoA  (peroxisome)
   Genes: POT1 [Q6CKG4_KLULA]

225. acyl-CoA oxidase (tetracosanoyl-CoA) (No1)
   oxygen [peroxisome] + tetracosanoyl-CoA [peroxisome] + 3.2337e-05 prot_Q6CKK7 [cytoplasm] -> hydrogen peroxide [peroxisome] + trans-tetracos-2-enoyl-CoA [peroxisome]
   Genes: POX1 [ACOX_KLULA]

226. acetyl-CoA C-acyltransferase (myristoyl-CoA), EC 2.3.1.16
   3-oxopalmitoyl-CoA + CoA -> acetyl-CoA + myristoyl-CoA  (peroxisome)
   Genes: POT1 [Q6CKG4_KLULA]

227. peroxisomal acyl-CoA thioesterase, EC 3.1.2.2
   H2O + myristoyl-CoA -> CoA + H+ + myristate  (peroxisome)
   Genes: TES1 [Q6CMZ5_KLULA]

228. acyl-CoA oxidase (tetradecanoyl-CoA) (No1)
   myristoyl-CoA [peroxisome] + oxygen [peroxisome] + 3.2337e-05 prot_Q6CKK7 [cytoplasm] -> hydrogen peroxide [peroxisome] + trans-tetradec-2-enoyl-CoA [peroxisome]
   Genes: POX1 [ACOX_KLULA]

229. acetyl-CoA C-acyltransferase (lauroyl-CoA), EC 2.3.1.16
   3-oxotetradecanoyl-CoA + CoA -> acetyl-CoA + lauroyl-CoA  (peroxisome)
   Genes: POT1 [Q6CKG4_KLULA]

230. peroxisomal acyl-CoA thioesterase, EC 3.1.2.2
   H2O + lauroyl-CoA -> CoA + H+ + laurate  (peroxisome)
   Genes: TES1 [Q6CMZ5_KLULA]

231. acyl-CoA oxidase (dodecanoyl-CoA) (No1)
   lauroyl-CoA [peroxisome] + oxygen [peroxisome] + 3.2337e-05 prot_Q6CKK7 [cytoplasm] -> hydrogen peroxide [peroxisome] + trans-dodec-2-enoyl-CoA [peroxisome]
   Genes: POX1 [ACOX_KLULA]

232. acetyl-CoA C-acyltransferase (octanoyl-CoA), EC 2.3.1.16
   3-oxodecanoyl-CoA + CoA -> acetyl-CoA + octanoyl-CoA  (peroxisome)
   Genes: POT1 [Q6CKG4_KLULA]

233. peroxisomal acyl-CoA thioesterase, EC 3.1.2.2
   H2O + octanoyl-CoA -> CoA + H+ + octanoate  (peroxisome)
   Genes: TES1 [Q6CMZ5_KLULA]

234. acyl-CoA oxidase (octanoyl-CoA) (No1)
   octanoyl-CoA [peroxisome] + oxygen [peroxisome] + 8.0051e-05 prot_Q6CKK7 [cytoplasm] -> hydrogen peroxide [peroxisome] + trans-oct-2-enoyl-CoA [peroxisome]
   Genes: POX1 [ACOX_KLULA]

235. acetyl-CoA C-acyltransferase (decanoyl-CoA), EC 2.3.1.16
   3-oxolauroyl-CoA + CoA -> acetyl-CoA + decanoyl-CoA  (peroxisome)
   Genes: POT1 [Q6CKG4_KLULA]

236. peroxisomal acyl-CoA thioesterase, EC 3.1.2.2
   decanoyl-CoA + H2O -> CoA + decanoate + H+  (peroxisome)
   Genes: TES1 [Q6CMZ5_KLULA]

237. acyl-CoA oxidase (decanoyl-CoA) (No1)
   decanoyl-CoA [peroxisome] + oxygen [peroxisome] + 0.00018155 prot_Q6CKK7 [cytoplasm] -> hydrogen peroxide [peroxisome] + trans-dec-2-enoyl-CoA [peroxisome]
   Genes: POX1 [ACOX_KLULA]

238. acetyl-CoA synthetase nuclear, EC 6.2.1.1
   acetate + ATP + CoA -> acetyl-CoA + AMP + diphosphate  (nucleus)
   Genes: ACS2 [YLR153C]

239. adenosine monophosphate deaminase, EC 3.5.4.6
   AMP + H+ + H2O -> ammonium + IMP  (cytoplasm)
   Genes: KLLA0_D06171g [Q6CRV2_KLULA]

240. aldehyde dehydrogenase (2-phenylethanol, NADP), EC 1.1.1.2
   H+ + NADPH + phenylacetaldehyde -> 2-phenylethanol + NADP(+)  (cytoplasm)
   Genes: KLLA0_E19889g [Q6CMI8_KLULA] or ADH6 [YMR318C]

241. aldehyde dehydrogenase (3-aminopropanal, NAD), EC 1.2.1.3
   3-aminopropanal + H2O + NAD -> beta-alanine + 2 H+ + NADH  (cytoplasm)
   Genes: HFD1 [Q6CVF0_KLULA] or ALD3 [YMR169C] or KLLA0_D09999g [Q6CRD3_KLULA]

242. aldehyde dehydrogenase (acetylaldehyde, NAD), EC 1.2.1.5
   acetaldehyde + H2O + NAD -> acetate + 2 H+ + NADH  (mitochondrion)
   Genes: ALD4 [YOR374W]

243. acetyl-CoA synthetase (No1)
   acetate [mitochondrion] + ATP [mitochondrion] + CoA [mitochondrion] + 2.9551e-08 prot_O60011 [cytoplasm] -> acetyl-CoA [mitochondrion] + AMP [mitochondrion] + diphosphate [mitochondrion]
   Genes: ACS1 [ACS1_KLULA]

244. 2-isopropylmalate synthase, EC 2.3.3.13
   3-methyl-2-oxobutanoate + acetyl-CoA + H2O -> 2-isopropylmalate + CoA + H+  (mitochondrion)
   Genes: KLLA0_F23529g [Q6CIW1_KLULA]

245. acetyl-CoA C-acetyltransferase, EC 2.3.1.9
   2 acetyl-CoA -> acetoacetyl-CoA + CoA  (mitochondrion)
   Genes: ERG10 [Q6CR40_KLULA]

246. acetyl-CoA C-acetyltransferase (reversible), EC 2.3.1.9
   acetoacetyl-CoA + CoA -> 2 acetyl-CoA  (mitochondrion)
   Genes: ERG10 [Q6CR40_KLULA]

247. acetyl-Coa carboxylase, EC 6.3.4.14, 6.4.1.2
   acetyl-CoA + ATP + bicarbonate -> ADP + H+ + malonyl-CoA + phosphate  (mitochondrion)
   Genes: HFA1 [YMR207C]

248. citrate synthase, EC 2.3.3.1
   acetyl-CoA + H2O + oxaloacetate -> citrate + CoA + H+  (mitochondrion)
   Genes: CIT1 [F2Z606_KLULA] or CIT3 [Q6CN97_KLULA]

249. citrate to cis-aconitate(3-), EC 4.2.1.3
   citrate -> cis-aconitate + H2O  (mitochondrion)
   Genes: ACO1 [YLR304C]

250. cis-aconitate(3-) to isocitrate, EC 4.2.1.3
   cis-aconitate + H2O -> isocitrate  (mitochondrion)
   Genes: ACO1 [YLR304C]

251. cis-aconitate(3-) to isocitrate (reversible), EC 4.2.1.3
   isocitrate -> cis-aconitate + H2O  (mitochondrion)
   Genes: ACO1 [YLR304C]

252. citrate to cis-aconitate(3-) (reversible), EC 4.2.1.3
   cis-aconitate + H2O -> citrate  (mitochondrion)
   Genes: ACO1 [YLR304C]

253. isocitrate dehydrogenase (NAD+) (No1)
   isocitrate [mitochondrion] + NAD [mitochondrion] + 9.2593e-06 prot_O94229 [cytoplasm] + 9.2593e-06 prot_O94230 [cytoplasm] -> 2-oxoglutarate [mitochondrion] + CO2 [mitochondrion] + NADH [mitochondrion]
   Genes: IDH1 [IDH1_KLULA] and IDH2 [IDH2_KLULA]

254. isoleucine transaminase (No1)
   2-oxoglutarate [mitochondrion] + L-isoleucine [mitochondrion] + 2.584e-07 prot_Q6CX88 [cytoplasm] -> (S)-3-methyl-2-oxopentanoate [mitochondrion] + L-glutamate [mitochondrion]
   Genes: BAT1 [Q6CX88_KLULA]

255. isoleucine transaminase (reversible) (No1)
   (S)-3-methyl-2-oxopentanoate [mitochondrion] + L-glutamate [mitochondrion] + 2.584e-07 prot_Q6CX88 [cytoplasm] -> 2-oxoglutarate [mitochondrion] + L-isoleucine [mitochondrion]
   Genes: BAT1 [Q6CX88_KLULA]

256. L-erythro-4-hydroxyglutamate:2-oxoglutarate aminotransferase (No1)
   2-oxoglutarate [mitochondrion] + erythro-4-hydroxy-L-glutamic acid [mitochondrion] + 8.6266e-07 prot_Q6CK45 [cytoplasm] -> 4-hydroxy-2-oxoglutarate [mitochondrion] + L-glutamate [mitochondrion]
   Genes: AAT1 [Q6CK45_KLULA]

257. glutamyl-tRNA synthetase, EC 6.1.1.17
   ATP + L-glutamate + tRNA(Glu) -> AMP + diphosphate + Glu-tRNA(Glu)  (mitochondrion)
   Genes: MSE1 [Q6CKU8_KLULA]

258. acteylornithine transaminase (No1)
   2-acetamido-5-oxopentanoate [mitochondrion] + L-glutamate [mitochondrion] + 0.00017921 prot_O14433 [cytoplasm] -> 2-oxoglutarate [mitochondrion] + N(2)-acetyl-L-ornithine [mitochondrion]
   Genes: ARG8 [ARGD_KLULA]

259. leucine transaminase (No1)
   2-oxoglutarate [mitochondrion] + L-leucine [mitochondrion] + 3.0933e-07 prot_Q6CX88 [cytoplasm] -> 4-methyl-2-oxopentanoate [mitochondrion] + L-glutamate [mitochondrion]
   Genes: BAT1 [Q6CX88_KLULA]

260. leucine transaminase (reversible) (No1)
   4-methyl-2-oxopentanoate [mitochondrion] + L-glutamate [mitochondrion] + 2.584e-07 prot_Q6CX88 [cytoplasm] -> 2-oxoglutarate [mitochondrion] + L-leucine [mitochondrion]
   Genes: BAT1 [Q6CX88_KLULA]

261. oxoglutarate dehydrogenase (lipoamide) (No1)
   2-oxoglutarate [mitochondrion] + H+ [mitochondrion] + lipoamide [mitochondrion] + 4.2801e-07 prot_Q6CR80 [cytoplasm] + 4.2801e-07 prot_Q6CLA7 [cytoplasm] + 4.2801e-07 prot_Q6CQK0 [cytoplasm] -> CO2 [mitochondrion] + S(8)-succinyldihydrolipoamide [mitochondrion]
   Genes: KGD2 [Q6CQK0_KLULA] and LPD1 [Q6CR80_KLULA] and KGD1 [Q6CLA7_KLULA]

262. oxoglutarate dehydrogenase (dihydrolipoamide S-succinyltransferase) (No1)
   CoA [mitochondrion] + S(8)-succinyldihydrolipoamide [mitochondrion] + 3.0899e-07 prot_Q6CR80 [cytoplasm] + 3.0899e-07 prot_Q6CLA7 [cytoplasm] + 3.0899e-07 prot_Q6CQK0 [cytoplasm] -> dihydrolipoamide [mitochondrion] + succinyl-CoA [mitochondrion]
   Genes: KGD2 [Q6CQK0_KLULA] and LPD1 [Q6CR80_KLULA] and KGD1 [Q6CLA7_KLULA]

263. glycine-cleavage complex (lipoamide) (arm)
   dihydrolipoamide + NAD -> pmet_r_0505  (mitochondrion)
   Genes: (GCV3 [Q6CY31_KLULA] and GCV1 [Q6CW56_KLULA] and LPD1 [Q6CR80_KLULA] and GCV2 [Q6CR09_KLULA]) or (KGD2 [Q6CQK0_KLULA] and LPD1 [Q6CR80_KLULA] and KGD1 [Q6CLA7_KLULA])

264. glycine-cleavage complex (lipoamide) (No1)
   3.0899e-07 prot_Q6CR09 [cytoplasm] + 3.0899e-07 prot_Q6CR80 [cytoplasm] + 3.0899e-07 prot_Q6CW56 [cytoplasm] + 3.0899e-07 prot_Q6CY31 [cytoplasm] + pmet_r_0505 [mitochondrion] -> H+ [mitochondrion] + lipoamide [mitochondrion] + NADH [mitochondrion]
   Genes: GCV3 [Q6CY31_KLULA] and GCV1 [Q6CW56_KLULA] and LPD1 [Q6CR80_KLULA] and GCV2 [Q6CR09_KLULA]

265. glycine-cleavage complex (lipoamide) (No1)
   H+ [mitochondrion] + L-glycine [mitochondrion] + lipoamide [mitochondrion] + 4.2801e-07 prot_Q6CR09 [cytoplasm] + 4.2801e-07 prot_Q6CR80 [cytoplasm] + 4.2801e-07 prot_Q6CW56 [cytoplasm] + 4.2801e-07 prot_Q6CY31 [cytoplasm] -> CO2 [mitochondrion] + S(8)-aminomethyldihydrolipoamide [mitochondrion]
   Genes: GCV3 [Q6CY31_KLULA] and GCV1 [Q6CW56_KLULA] and LPD1 [Q6CR80_KLULA] and GCV2 [Q6CR09_KLULA]

266. glycine-cleavage system (lipoamide) (No1)
   S(8)-aminomethyldihydrolipoamide [mitochondrion] + THF [mitochondrion] + 3.0899e-07 prot_Q6CR09 [cytoplasm] + 3.0899e-07 prot_Q6CR80 [cytoplasm] + 3.0899e-07 prot_Q6CW56 [cytoplasm] + 3.0899e-07 prot_Q6CY31 [cytoplasm] -> 5,10-methylenetetrahydrofolate [mitochondrion] + ammonium [mitochondrion] + dihydrolipoamide [mitochondrion]
   Genes: GCV3 [Q6CY31_KLULA] and GCV1 [Q6CW56_KLULA] and LPD1 [Q6CR80_KLULA] and GCV2 [Q6CR09_KLULA]

267. 3-methyl-2-oxobutanoate hydroxymethyltransferase (No1)
   3-methyl-2-oxobutanoate [mitochondrion] + 5,10-methylenetetrahydrofolate [mitochondrion] + H2O [mitochondrion] + 0.00035476 prot_Q6CLY9 [cytoplasm] -> 2-dehydropantoate [mitochondrion] + THF [mitochondrion]
   Genes: ECM31 [Q6CLY9_KLULA]

268. glycine cleavage system (No1)
   L-glycine [mitochondrion] + NAD [mitochondrion] + THF [mitochondrion] + 3.0899e-07 prot_Q6CR09 [cytoplasm] + 3.0899e-07 prot_Q6CR80 [cytoplasm] + 3.0899e-07 prot_Q6CW56 [cytoplasm] + 3.0899e-07 prot_Q6CY31 [cytoplasm] -> 5,10-methylenetetrahydrofolate [mitochondrion] + ammonium [mitochondrion] + CO2 [mitochondrion] + NADH [mitochondrion]
   Genes: GCV3 [Q6CY31_KLULA] and GCV1 [Q6CW56_KLULA] and LPD1 [Q6CR80_KLULA] and GCV2 [Q6CR09_KLULA]

269. glycine hydroxymethyltransferase (reversible) (No1)
   5,10-methylenetetrahydrofolate [mitochondrion] + H2O [mitochondrion] + L-glycine [mitochondrion] + 1.7581e-05 prot_Q6CLQ5 [cytoplasm] -> L-serine [mitochondrion] + THF [mitochondrion]
   Genes: SHM1 [GLYM_KLULA]

270. glycine hydroxymethyltransferase (No1)
   L-serine [mitochondrion] + THF [mitochondrion] + 1.8519e-05 prot_Q6CLQ5 [cytoplasm] -> 5,10-methylenetetrahydrofolate [mitochondrion] + H2O [mitochondrion] + L-glycine [mitochondrion]
   Genes: SHM1 [GLYM_KLULA]

271. 5-aminolevulinate synthase (No1)
   H+ [mitochondrion] + L-glycine [mitochondrion] + succinyl-CoA [mitochondrion] + 0.00042215 prot_P78698 [cytoplasm] -> 5-aminolevulinate [mitochondrion] + CO2 [mitochondrion] + CoA [mitochondrion]
   Genes: HEM1 [HEM1_KLULA]

272. glycine-cleavage complex (lipoylprotein) (No1)
   H+ [mitochondrion] + L-glycine [mitochondrion] + lipoylprotein [mitochondrion] + 3.0899e-07 prot_Q6CR09 [cytoplasm] + 3.0899e-07 prot_Q6CR80 [cytoplasm] + 3.0899e-07 prot_Q6CW56 [cytoplasm] + 3.0899e-07 prot_Q6CY31 [cytoplasm] -> CO2 [mitochondrion] + S(8)-aminomethyldihydrolipoylprotein [mitochondrion]
   Genes: GCV3 [Q6CY31_KLULA] and GCV1 [Q6CW56_KLULA] and LPD1 [Q6CR80_KLULA] and GCV2 [Q6CR09_KLULA]

273. glycine-cleavage complex (lipoylprotein) (No1)
   S(8)-aminomethyldihydrolipoylprotein [mitochondrion] + THF [mitochondrion] + 3.0899e-07 prot_Q6CR09 [cytoplasm] + 3.0899e-07 prot_Q6CR80 [cytoplasm] + 3.0899e-07 prot_Q6CW56 [cytoplasm] + 3.0899e-07 prot_Q6CY31 [cytoplasm] -> 5,10-methylenetetrahydrofolate [mitochondrion] + ammonium [mitochondrion] + dihydrolipoylprotein [mitochondrion]
   Genes: GCV3 [Q6CY31_KLULA] and GCV1 [Q6CW56_KLULA] and LPD1 [Q6CR80_KLULA] and GCV2 [Q6CR09_KLULA]

274. glycine-cleavage complex (lipoylprotein) (No1)
   dihydrolipoylprotein [mitochondrion] + NAD [mitochondrion] + 3.0899e-07 prot_Q6CR09 [cytoplasm] + 3.0899e-07 prot_Q6CR80 [cytoplasm] + 3.0899e-07 prot_Q6CW56 [cytoplasm] + 3.0899e-07 prot_Q6CY31 [cytoplasm] -> H+ [mitochondrion] + lipoylprotein [mitochondrion] + NADH [mitochondrion]
   Genes: GCV3 [Q6CY31_KLULA] and GCV1 [Q6CW56_KLULA] and LPD1 [Q6CR80_KLULA] and GCV2 [Q6CR09_KLULA]

275. glycine-cleavage complex (lipoamide) (No2)
   3.0899e-07 prot_Q6CR80 [cytoplasm] + pmet_r_0505 [mitochondrion] + 3.0899e-07 prot_Q6CLA7 [cytoplasm] + 3.0899e-07 prot_Q6CQK0 [cytoplasm] -> H+ [mitochondrion] + lipoamide [mitochondrion] + NADH [mitochondrion]
   Genes: KGD2 [Q6CQK0_KLULA] and LPD1 [Q6CR80_KLULA] and KGD1 [Q6CLA7_KLULA]

276. succinate-CoA ligase (ADP-forming) (No1)
   ADP [mitochondrion] + phosphate [mitochondrion] + succinyl-CoA [mitochondrion] + 1.382e-06 prot_Q6CPP8 [cytoplasm] + 1.382e-06 prot_Q6CXU7 [cytoplasm] -> ATP [mitochondrion] + CoA [mitochondrion] + succinate [mitochondrion]
   Genes: LSC2 [Q6CXU7_KLULA] and LSC1 [Q6CPP8_KLULA]

277. succinate dehydrogenase (ubiquinone-6) (arm)
   succinate + ubiquinone-6 -> pmet_r_1021  (mitochondrion)
   Genes: (KLLA0_D18117g [Q6CQC7_KLULA] and YJL045W and SDH3 [Q6CNJ3_KLULA] and SDH2 [Q6CQ12_KLULA]) or (KLLA0_D18117g [Q6CQC7_KLULA] and SDH3 [Q6CNJ3_KLULA] and SDH1 [F2Z614_KLULA] and SDH2 [Q6CQ12_KLULA]) or (SHH4 [YLR164W] and YJL045W and SDH3 [Q6CNJ3_KLULA] and SDH2 [Q6CQ12_KLULA])

278. succinate dehydrogenase (ubiquinone-6) (No1)
   pmet_r_1021 [mitochondrion] + 1.6633e-06 prot_Q6CNJ3 [cytoplasm] + 1.6633e-06 prot_Q6CQ12 [cytoplasm] + 1.6633e-06 prot_Q6CQC7 [cytoplasm] -> fumarate [mitochondrion] + ubiquinol-6 [mitochondrion]
   Genes: KLLA0_D18117g [Q6CQC7_KLULA] and SDH3 [Q6CNJ3_KLULA] and SDH2 [Q6CQ12_KLULA]

279. fumarase, EC 4.2.1.2
   fumarate + H2O -> (S)-malate  (mitochondrion)
   Genes: FUM1 [Q6CSH7_KLULA]

280. fumarase (reversible), EC 4.2.1.2
   (S)-malate -> fumarate + H2O  (mitochondrion)
   Genes: FUM1 [Q6CSH7_KLULA]

281. succinate dehydrogenase (ubiquinone-6) (reversible) (arm)
   fumarate + ubiquinol-6 -> pmet_r_1021_REV  (mitochondrion)
   Genes: (KLLA0_D18117g [Q6CQC7_KLULA] and YJL045W and SDH3 [Q6CNJ3_KLULA] and SDH2 [Q6CQ12_KLULA]) or (KLLA0_D18117g [Q6CQC7_KLULA] and SDH3 [Q6CNJ3_KLULA] and SDH1 [F2Z614_KLULA] and SDH2 [Q6CQ12_KLULA]) or (SHH4 [YLR164W] and YJL045W and SDH3 [Q6CNJ3_KLULA] and SDH2 [Q6CQ12_KLULA])

282. succinate dehydrogenase (ubiquinone-6) (reversible) (No1)
   3.4897e-06 prot_Q6CNJ3 [cytoplasm] + 3.4897e-06 prot_Q6CQ12 [cytoplasm] + 3.4897e-06 prot_Q6CQC7 [cytoplasm] + pmet_r_1021_REV [mitochondrion] -> succinate [mitochondrion] + ubiquinone-6 [mitochondrion]
   Genes: KLLA0_D18117g [Q6CQC7_KLULA] and SDH3 [Q6CNJ3_KLULA] and SDH2 [Q6CQ12_KLULA]

283. succinate dehydrogenase (ubiquinone-6) (reversible) (No2)
   3.4897e-06 prot_Q6CNJ3 [cytoplasm] + 3.4897e-06 prot_Q6CQ12 [cytoplasm] + 3.4897e-06 prot_Q6CQC7 [cytoplasm] + 3.4897e-06 prot_F2Z614 [cytoplasm] + pmet_r_1021_REV [mitochondrion] -> succinate [mitochondrion] + ubiquinone-6 [mitochondrion]
   Genes: KLLA0_D18117g [Q6CQC7_KLULA] and SDH3 [Q6CNJ3_KLULA] and SDH1 [F2Z614_KLULA] and SDH2 [Q6CQ12_KLULA]

284. succinate dehydrogenase (ubiquinone-6) (reversible) (No3)
   3.4897e-06 prot_Q6CNJ3 [cytoplasm] + 3.4897e-06 prot_Q6CQ12 [cytoplasm] + pmet_r_1021_REV [mitochondrion] -> succinate [mitochondrion] + ubiquinone-6 [mitochondrion]
   Genes: SDH3 [Q6CNJ3_KLULA] and SDH2 [Q6CQ12_KLULA]

285. malate dehydrogenase (No1)
   (S)-malate [mitochondrion] + NAD [mitochondrion] + 1.5432e-05 prot_Q6CIK3 [cytoplasm] -> H+ [mitochondrion] + NADH [mitochondrion] + oxaloacetate [mitochondrion]
   Genes: MDH1 [Q6CIK3_KLULA]

286. 2-methylcitrate synthase, EC 2.3.3.1
   H2O + oxaloacetate + propionyl-CoA -> 2-methylcitrate + CoA + H+  (mitochondrion)
   Genes: CIT3 [Q6CN97_KLULA]

287. aspartate transaminase (No1)
   L-glutamate [mitochondrion] + oxaloacetate [mitochondrion] + 4.8393e-07 prot_Q6CK45 [cytoplasm] -> 2-oxoglutarate [mitochondrion] + L-aspartate [mitochondrion]
   Genes: AAT1 [Q6CK45_KLULA]

288. valine transaminase, mitochondiral (No1)
   2-oxoglutarate [mitochondrion] + L-valine [mitochondrion] + 2.2474e-07 prot_Q6CX88 [cytoplasm] -> 3-methyl-2-oxobutanoate [mitochondrion] + L-glutamate [mitochondrion]
   Genes: BAT1 [Q6CX88_KLULA]

289. valine transaminase, mitochondiral (reversible) (No1)
   3-methyl-2-oxobutanoate [mitochondrion] + L-glutamate [mitochondrion] + 2.584e-07 prot_Q6CX88 [cytoplasm] -> 2-oxoglutarate [mitochondrion] + L-valine [mitochondrion]
   Genes: BAT1 [Q6CX88_KLULA]

290. N-acteylglutamate synthase (arm)
   acetyl-CoA + L-glutamate -> pmet_r_0761  (mitochondrion)
   Genes: ARG2 [NAGS_KLULA] or ARG7 [ARGJ_KLULA]

291. N-acteylglutamate synthase (No1)
   pmet_r_0761 [mitochondrion] + 0.0012626 prot_Q6CRT7 [cytoplasm] -> CoA [mitochondrion] + H+ [mitochondrion] + N-acetyl-L-glutamate [mitochondrion]
   Genes: ARG2 [NAGS_KLULA]

292. acetylglutamate kinase, EC 1.2.1.38, 2.7.2.8
   ATP + N-acetyl-L-glutamate -> ADP + N-acetyl-L-gamma-glutamyl phosphate  (mitochondrion)
   Genes: ARG5,6 [Q6CU33_KLULA]

293. N-acetyl-g-glutamyl-phosphate reductase, EC 1.2.1.38, 2.7.2.8
   H+ + N-acetyl-L-gamma-glutamyl phosphate + NADPH -> 2-acetamido-5-oxopentanoate + NADP(+) + phosphate  (mitochondrion)
   Genes: ARG5,6 [Q6CU33_KLULA]

294. aldehyde dehydrogenase (acetylaldehyde, NADP), EC 1.2.1.5
   acetaldehyde + H2O + NADP(+) -> acetate + 2 H+ + NADPH  (mitochondrion)
   Genes: ALD5 [Q6CU43_KLULA] or ALD4 [YOR374W]

295. aldehyde dehydrogenase (indole-3-acetaldehyde, NADP), EC 1.2.1.5
   H2O + indol-3-ylacetaldehyde + NADP(+) -> 2 H+ + indole-3-acetate + NADPH  (mitochondrion)
   Genes: ALD5 [Q6CU43_KLULA] or ALD4 [YOR374W]

296. isocitrate dehydrogenase (No1)
   isocitrate [mitochondrion] + NADP(+) [mitochondrion] + 4.7646e-06 prot_Q6CKA1 [cytoplasm] -> 2-oxoglutarate [mitochondrion] + CO2 [mitochondrion] + NADPH [mitochondrion]
   Genes: IDP1 [Q6CKA1_KLULA]

297. N-acteylglutamate synthase (reversible) (arm)
   CoA + H+ + N-acetyl-L-glutamate -> pmet_r_0761_REV  (mitochondrion)
   Genes: ARG2 [NAGS_KLULA] or ARG7 [ARGJ_KLULA]

298. N-acteylglutamate synthase (reversible) (No1)
   0.00035613 prot_Q6CRT7 [cytoplasm] + pmet_r_0761_REV [mitochondrion] -> acetyl-CoA [mitochondrion] + L-glutamate [mitochondrion]
   Genes: ARG2 [NAGS_KLULA]

299. hydroxymethylglutaryl CoA synthase (No1)
   acetoacetyl-CoA [mitochondrion] + acetyl-CoA [mitochondrion] + H2O [mitochondrion] + 0.00066934 prot_Q6CRB0 [cytoplasm] -> 3-hydroxy-3-methylglutaryl-CoA [mitochondrion] + CoA [mitochondrion] + H+ [mitochondrion]
   Genes: ERG13 [Q6CRB0_KLULA]

300. ornithine transacetylase (No1)
   L-glutamate [mitochondrion] + N(2)-acetyl-L-ornithine [mitochondrion] + 0.0012626 prot_Q6CII9 [cytoplasm] -> N-acetyl-L-glutamate [mitochondrion] + ornithine [mitochondrion]
   Genes: ARG7 [ARGJ_KLULA]

301. N-acteylglutamate synthase (reversible) (No2)
   0.00035613 prot_Q6CII9 [cytoplasm] + pmet_r_0761_REV [mitochondrion] -> acetyl-CoA [mitochondrion] + L-glutamate [mitochondrion]
   Genes: ARG7 [ARGJ_KLULA]

302. N-acteylglutamate synthase (No2)
   pmet_r_0761 [mitochondrion] + 0.0012626 prot_Q6CII9 [cytoplasm] -> CoA [mitochondrion] + H+ [mitochondrion] + N-acetyl-L-glutamate [mitochondrion]
   Genes: ARG7 [ARGJ_KLULA]

303. malate dehydrogenase (reversible) (No1)
   H+ [mitochondrion] + NADH [mitochondrion] + oxaloacetate [mitochondrion] + 3.2413e-08 prot_Q6CIK3 [cytoplasm] -> (S)-malate [mitochondrion] + NAD [mitochondrion]
   Genes: MDH1 [Q6CIK3_KLULA]

304. succinate dehydrogenase (ubiquinone-6) (No2)
   pmet_r_1021 [mitochondrion] + 1.6633e-06 prot_Q6CNJ3 [cytoplasm] + 1.6633e-06 prot_Q6CQ12 [cytoplasm] + 1.6633e-06 prot_Q6CQC7 [cytoplasm] + 1.6633e-06 prot_F2Z614 [cytoplasm] -> fumarate [mitochondrion] + ubiquinol-6 [mitochondrion]
   Genes: KLLA0_D18117g [Q6CQC7_KLULA] and SDH3 [Q6CNJ3_KLULA] and SDH1 [F2Z614_KLULA] and SDH2 [Q6CQ12_KLULA]

305. succinate dehydrogenase (ubiquinone-6) (No3)
   pmet_r_1021 [mitochondrion] + 1.6633e-06 prot_Q6CNJ3 [cytoplasm] + 1.6633e-06 prot_Q6CQ12 [cytoplasm] -> fumarate [mitochondrion] + ubiquinol-6 [mitochondrion]
   Genes: SDH3 [Q6CNJ3_KLULA] and SDH2 [Q6CQ12_KLULA]

306. aldehyde dehydrogenase (indole-3-acetaldehyde, NAD), EC 1.2.1.5
   H2O + indol-3-ylacetaldehyde + NAD -> 2 H+ + indole-3-acetate + NADH  (mitochondrion)
   Genes: ALD4 [YOR374W]

307. aldehyde dehydrogenase (phenylacetaldehyde, NAD), EC 1.2.1.3
   H2O + NAD + phenylacetaldehyde -> 2 H+ + NADH + phenylacetic acid  (cytoplasm)
   Genes: ALD3 [YMR169C] or KLLA0_D09999g [Q6CRD3_KLULA]

308. Aminobutyraldehyde dehydrogenase, EC 1.2.1.5
   4-aminobutanal + H2O + NAD -> gamma-aminobutyrate + 2 H+ + NADH  (mitochondrion)
   Genes: ALD4 [YOR374W]

309. C-5 sterol desaturase, EC 1.14.19.20
   episterol + H+ + NADPH + oxygen -> ergosta-5,7,24(28)-trien-3beta-ol + 2 H2O + NADP(+)  (cytoplasm)
   Genes: ERG3 [Q6CKQ7_KLULA]

310. FMN adenylyltransferase, EC 2.7.7.2
   ATP + FMN + H+ -> diphosphate + FAD  (cytoplasm)
   Genes: FAD1 [Q6CND7_KLULA]

311. glucan 1,4-alpha-glucosidase, EC 2.4.1.25, 3.2.1.33
   glycogen + H2O -> D-glucose  (cytoplasm)
   Genes: GDB1 [Kluyveromyces_lactis@Seq_4617]

312. hexokinase (D-glucose:ATP) (No1)
   ATP + D-glucose + 0.00016633 prot_P33284 -> ADP + D-glucose 6-phosphate + H+  (cytoplasm)

313. glutamate-5-semialdehyde dehydrogenase, EC 1.2.1.41
   H+ + L-gamma-glutamyl phosphate + NADPH -> L-glutamic 5-semialdehyde + NADP(+) + phosphate  (cytoplasm)
   Genes: PRO2 [Q6CY14_KLULA]

314. GTP cyclohydrolase II, EC 3.5.4.25
   GTP + 3 H2O -> 2,5-diamino-4-hydroxy-6-(5-phosphoribosylamino)pyrimidine + diphosphate + formate + 2 H+  (cytoplasm)
   Genes: RIB1 [Q6CVF8_KLULA]

315. indole-3-glycerol-phosphate synthase, EC 4.1.1.48, 4.1.3.27
   1-(2-carboxyphenylamino)-1-deoxy-D-ribulose 5-phosphate + H+ -> 1-C-(indol-3-yl)glycerol 3-phosphate + CO2 + H2O  (cytoplasm)
   Genes: TRP3 [Q6CV69_KLULA]

316. isocitrate dehydrogenase (NADP+), peroxisomal, EC 1.1.1.42
   isocitrate + NADP(+) -> 2-oxoglutarate + CO2 + NADPH  (peroxisome)
   Genes: IDP3 [YNL009W]

317. L-allo-threonine aldolase, EC 4.1.2.48
   L-allothreonine -> acetaldehyde + L-glycine  (cytoplasm)
   Genes: GLY1 [Q6CJQ6_KLULA]

318. methylisocitrate lyase, EC 4.1.3.30
   (2S,3R)-3-hydroxybutane-1,2,3-tricarboxylic acid -> pyruvate + succinate  (mitochondrion)
   Genes: ICL2 [Q6CNB1_KLULA]

319. 2-aceto-2-hydroxybutanoate synthase (arm)
   2-oxobutanoate + H+ + pyruvate -> pmet_r_0016  (mitochondrion)
   Genes: (ILV6 [Q6CKA0_KLULA] and ILV2 [Q6CVE8_KLULA]) or ILV2 [Q6CVE8_KLULA]

320. 2-aceto-2-hydroxybutanoate synthase (No1)
   pmet_r_0016 [mitochondrion] + 1.7253e-05 prot_Q6CKA0 [cytoplasm] + 1.7253e-05 prot_Q6CVE8 [cytoplasm] -> (S)-2-acetyl-2-hydroxybutanoate [mitochondrion] + CO2 [mitochondrion]
   Genes: ILV6 [Q6CKA0_KLULA] and ILV2 [Q6CVE8_KLULA]

321. ketol-acid reductoisomerase (2-aceto-2-hydroxybutanoate) (No1)
   (S)-2-acetyl-2-hydroxybutanoate [mitochondrion] + H+ [mitochondrion] + NADPH [mitochondrion] + 0.00028345 prot_Q6CY71 [cytoplasm] -> (2R,3R)-2,3-dihydroxy-3-methylpentanoate [mitochondrion] + NADP(+) [mitochondrion]
   Genes: ILV5 [Q6CY71_KLULA]

322. dihydroxy-acid dehydratase (2,3-dihydroxy-3-methylpentanoate), EC 4.2.1.9
   (2R,3R)-2,3-dihydroxy-3-methylpentanoate -> (S)-3-methyl-2-oxopentanoate + H2O  (mitochondrion)
   Genes: ILV3 [Q6CJ26_KLULA]

323. 2-aceto-2-hydroxybutanoate synthase (No2)
   pmet_r_0016 [mitochondrion] + 1.7253e-05 prot_Q6CVE8 [cytoplasm] -> (S)-2-acetyl-2-hydroxybutanoate [mitochondrion] + CO2 [mitochondrion]
   Genes: ILV2 [Q6CVE8_KLULA]

324. acetolactate synthase (arm)
   H+ + 2 pyruvate -> pmet_r_0097  (mitochondrion)
   Genes: (ILV6 [Q6CKA0_KLULA] and ILV2 [Q6CVE8_KLULA]) or ILV2 [Q6CVE8_KLULA]

325. acetolactate synthase (No1)
   3.4507e-05 prot_Q6CKA0 [cytoplasm] + 3.4507e-05 prot_Q6CVE8 [cytoplasm] + pmet_r_0097 [mitochondrion] -> 2-acetyllactic acid [mitochondrion] + CO2 [mitochondrion]
   Genes: ILV6 [Q6CKA0_KLULA] and ILV2 [Q6CVE8_KLULA]

326. acetohydroxy acid isomeroreductase (No1)
   2-acetyllactic acid [mitochondrion] + H+ [mitochondrion] + NADPH [mitochondrion] + 0.00028345 prot_Q6CY71 [cytoplasm] -> (R)-2,3-dihydroxy-3-methylbutanoate [mitochondrion] + NADP(+) [mitochondrion]
   Genes: ILV5 [Q6CY71_KLULA]

327. dihydroxy-acid dehydratase (2,3-dihydroxy-3-methylbutanoate), EC 4.2.1.9
   (R)-2,3-dihydroxy-3-methylbutanoate -> 3-methyl-2-oxobutanoate + H2O  (mitochondrion)
   Genes: ILV3 [Q6CJ26_KLULA]

328. acetolactate synthase (No2)
   3.4507e-05 prot_Q6CVE8 [cytoplasm] + pmet_r_0097 [mitochondrion] -> 2-acetyllactic acid [mitochondrion] + CO2 [mitochondrion]
   Genes: ILV2 [Q6CVE8_KLULA]

329. pyruvate dehydrogenase (No1)
   CoA [mitochondrion] + NAD [mitochondrion] + pyruvate [mitochondrion] + 3.9739e-06 prot_Q6CR80 [cytoplasm] + 3.9739e-06 prot_O13366 [cytoplasm] + 3.9739e-06 prot_Q6CKM3 [cytoplasm] + 3.9739e-06 prot_Q6CL95 [cytoplasm] + 3.9739e-06 prot_Q6CNU8 [cytoplasm] -> acetyl-CoA [mitochondrion] + CO2 [mitochondrion] + NADH [mitochondrion]
   Genes: PDB1 [Q6CKM3_KLULA] and PDA1 [ODPA_KLULA] and LPD1 [Q6CR80_KLULA] and PDX1 [Q6CNU8_KLULA] and LAT1 [Q6CL95_KLULA]

330. squalene epoxidase (NAD), EC 1.14.14.17
   H+ + NADH + oxygen + squalene -> (S)-2,3-epoxysqualene + H2O + NAD  (endoplasmic reticulum)
   Genes: ERG1 [Q6CJX6_KLULA]

331. squalene epoxidase (NADP), EC 1.14.14.17
   H+ + NADPH + oxygen + squalene -> (S)-2,3-epoxysqualene + H2O + NADP(+)  (endoplasmic reticulum)
   Genes: ERG1 [Q6CJX6_KLULA]

332. trans-pentaprenyltranstransferase, EC 2.5.1.-
   isopentenyl diphosphate + pentaprenyl diphosphate -> diphosphate + hexaprenyl diphosphate  (mitochondrion)
   Genes: COQ1 [Q6CMW5_KLULA]

333. hydroxybenzoate octaprenyltransferase (No1)
   4-hydroxybenzoate [mitochondrion] + hexaprenyl diphosphate [mitochondrion] + 0.036619 prot_Q6CKJ0 [cytoplasm] -> 3-hexaprenyl-4-hydroxybenzoic acid [mitochondrion] + diphosphate [mitochondrion]
   Genes: COQ2 [Q6CKJ0_KLULA]

334. peroxisomal acyl-CoA thioesterase (16:1), EC 3.1.2.2
   H2O + palmitoleoyl-CoA(4-) -> CoA + H+ + palmitoleate  (peroxisome)
   Genes: TES1 [Q6CMZ5_KLULA]

335. peroxisomal acyl-CoA thioesterase (18:1), EC 3.1.2.2
   H2O + oleoyl-CoA -> CoA + H+ + oleate  (peroxisome)
   Genes: TES1 [Q6CMZ5_KLULA]

336. acetyl-CoA C-acyltransferase (acetyl-CoA), EC 2.3.1.16
   CoA + acetoacetyl-CoA -> 2 acetyl-CoA  (peroxisome)
   Genes: POT1 [Q6CKG4_KLULA]

337. acetyl-CoA C-acyltransferase (butanoyl-CoA), EC 2.3.1.16
   CoA + 3-oxohexanoyl-CoA -> acetyl-CoA + butanoyl-CoA  (peroxisome)
   Genes: POT1 [Q6CKG4_KLULA]

338. peroxisomal acyl-CoA thioesterase (4:0), EC 3.1.2.2
   H2O + butanoyl-CoA -> CoA + H+ + butyrate  (peroxisome)
   Genes: TES1 [Q6CMZ5_KLULA]

339. acyl-CoA oxidase (butanoyl-CoA) (No1)
   oxygen [peroxisome] + butanoyl-CoA [peroxisome] + 3.2337e-05 prot_Q6CKK7 [cytoplasm] -> hydrogen peroxide [peroxisome] + but-2-enoyl-CoA [peroxisome]
   Genes: POX1 [ACOX_KLULA]

340. acetyl-CoA C-acyltransferase (hexanoyl-CoA), EC 2.3.1.16
   CoA + 3-oxooctanoyl-CoA -> acetyl-CoA + hexanoyl-CoA  (peroxisome)
   Genes: POT1 [Q6CKG4_KLULA]

341. peroxisomal acyl-CoA thioesterase (6:0), EC 3.1.2.2
   H2O + hexanoyl-CoA -> CoA + H+ + hexanoate  (peroxisome)
   Genes: TES1 [Q6CMZ5_KLULA]

342. acyl-CoA oxidase (hexanoyl-CoA) (No1)
   oxygen [peroxisome] + hexanoyl-CoA [peroxisome] + 3.2337e-05 prot_Q6CKK7 [cytoplasm] -> hydrogen peroxide [peroxisome] + trans-hex-2-enoyl-CoA [peroxisome]
   Genes: POX1 [ACOX_KLULA]

343. acetyl-CoA C-acyltransferase (stearoyl-CoA), EC 2.3.1.16
   CoA + 3-oxoicosanoyl-CoA -> acetyl-CoA + stearoyl-CoA  (peroxisome)
   Genes: POT1 [Q6CKG4_KLULA]

344. peroxisomal acyl-CoA thioesterase, EC 3.1.2.2
   H2O + stearoyl-CoA -> CoA + H+ + stearate  (peroxisome)
   Genes: TES1 [Q6CMZ5_KLULA]

345. acyl-CoA oxidase (octadecanoyl-CoA) (No1)
   oxygen [peroxisome] + stearoyl-CoA [peroxisome] + 3.2337e-05 prot_Q6CKK7 [cytoplasm] -> hydrogen peroxide [peroxisome] + trans-octadec-2-enoyl-CoA [peroxisome]
   Genes: POX1 [ACOX_KLULA]

346. acetyl-CoA C-acyltransferase (icosanoyl-CoA), EC 2.3.1.16
   CoA + 3-oxodocosanoyl-CoA -> acetyl-CoA + icosanoyl-CoA  (peroxisome)
   Genes: POT1 [Q6CKG4_KLULA]

347. acyl-CoA oxidase (icosanoyl-CoA) (No1)
   oxygen [peroxisome] + icosanoyl-CoA [peroxisome] + 3.2337e-05 prot_Q6CKK7 [cytoplasm] -> hydrogen peroxide [peroxisome] + trans-icos-2-enoyl-CoA [peroxisome]
   Genes: POX1 [ACOX_KLULA]

348. acetyl-CoA C-acyltransferase (docosanoyl-CoA), EC 2.3.1.16
   CoA + 3-oxotetracosanoyl-CoA -> acetyl-CoA + docosanoyl-CoA  (peroxisome)
   Genes: POT1 [Q6CKG4_KLULA]

349. acyl-CoA oxidase (docosanoyl-CoA) (No1)
   oxygen [peroxisome] + docosanoyl-CoA [peroxisome] + 3.2337e-05 prot_Q6CKK7 [cytoplasm] -> hydrogen peroxide [peroxisome] + trans-docos-2-enoyl-CoA [peroxisome]
   Genes: POX1 [ACOX_KLULA]

350. acetyl-CoA C-acyltransferase (cis-tetradec-7-enoyl-CoA), EC 2.3.1.16
   CoA + 3-oxo-cis-hexadec-9-enoyl-CoA -> acetyl-CoA + cis-tetradec-7-enoyl-CoA  (peroxisome)
   Genes: POT1 [Q6CKG4_KLULA]

351. acyl-CoA oxidase (cis-tetradec-7-enoyl-CoA) (No1)
   oxygen [peroxisome] + cis-tetradec-7-enoyl-CoA [peroxisome] + 3.2337e-05 prot_Q6CKK7 [cytoplasm] -> hydrogen peroxide [peroxisome] + trans-2,cis-7-tetradecadienoyl-CoA [peroxisome]
   Genes: POX1 [ACOX_KLULA]

352. acetyl-CoA C-acyltransferase (cis-dodec-5-enoyl-CoA), EC 2.3.1.16
   CoA + 3-oxo-cis-tetradec-7-enoyl-CoA -> acetyl-CoA + cis-dodec-5-enoyl-CoA  (peroxisome)
   Genes: POT1 [Q6CKG4_KLULA]

353. acyl-CoA oxidase (cis-dodec-5-enoyl-CoA) (No1)
   oxygen [peroxisome] + cis-dodec-5-enoyl-CoA [peroxisome] + 3.2337e-05 prot_Q6CKK7 [cytoplasm] -> hydrogen peroxide [peroxisome] + trans-2,cis-5-dodecadienoyl-CoA [peroxisome]
   Genes: POX1 [ACOX_KLULA]

354. acetyl-CoA C-acyltransferase (cis-dec-3-enoyl-CoA), EC 2.3.1.16
   CoA + 3-oxo-cis-dodec-5-enoyl-CoA -> acetyl-CoA + cis-dec-3-enoyl-CoA  (peroxisome)
   Genes: POT1 [Q6CKG4_KLULA]

355. acetyl-CoA C-acyltransferase (cis-hexadec-7-enoyl-CoA), EC 2.3.1.16
   CoA + 3-oxo-cis-octadec-9-enoyl-CoA -> acetyl-CoA + cis-hexadec-7-enoyl-CoA  (peroxisome)
   Genes: POT1 [Q6CKG4_KLULA]

356. acyl-CoA oxidase (cis-hexadec-7-enoyl-CoA) (No1)
   oxygen [peroxisome] + cis-hexadec-7-enoyl-CoA [peroxisome] + 3.2337e-05 prot_Q6CKK7 [cytoplasm] -> hydrogen peroxide [peroxisome] + trans-2,cis-7-hexadecadienoyl-CoA [peroxisome]
   Genes: POX1 [ACOX_KLULA]

357. acetyl-CoA C-acyltransferase (cis-tetradec-5-enoyl-CoA), EC 2.3.1.16
   CoA + 3-oxo-cis-hexadec-7-enoyl-CoA -> acetyl-CoA + cis-tetradec-5-enoyl-CoA  (peroxisome)
   Genes: POT1 [Q6CKG4_KLULA]

358. acyl-CoA oxidase (cis-tetradec-5-enoyl-CoA) (No1)
   oxygen [peroxisome] + cis-tetradec-5-enoyl-CoA [peroxisome] + 3.2337e-05 prot_Q6CKK7 [cytoplasm] -> hydrogen peroxide [peroxisome] + trans-2,cis-5-tetradecadienoyl-CoA [peroxisome]
   Genes: POX1 [ACOX_KLULA]

359. acetyl-CoA C-acyltransferase (cis-dodec-3-enoyl-CoA), EC 2.3.1.16
   CoA + 3-oxo-cis-tetradec-5-enoyl-CoA -> acetyl-CoA + cis-dodec-3-enoyl-CoA  (peroxisome)
   Genes: POT1 [Q6CKG4_KLULA]

360. glycerol-3-phosphate acyltransferase (16:1), ER membrane, EC 2.3.1.15, 2.3.1.42
   palmitoleoyl-CoA(4-) + glycerol 3-phosphate -> CoA + 1-acyl-sn-glycerol 3-phosphate (16:1)  (endoplasmic reticulum membrane)
   Genes: SCT1 [Q6CJT4_KLULA] or GPT2 [YKR067W]

361. 1-acyl-sn-glycerol-3-phosphate acyltransferase (1-16:1, 2-16:1), ER membrane, EC 2.3.1.23, 2.3.1.51
   palmitoleoyl-CoA(4-) + 1-acyl-sn-glycerol 3-phosphate (16:1) -> CoA + phosphatidate (1-16:1, 2-16:1)  (endoplasmic reticulum membrane)
   Genes: ALE1 [Q6CJA4_KLULA]